One subsystem of EMBL GEMs Rhizobium rhizogenes NBRC 13257, a genome-scale metabolic model of Rhizobium rhizogenes NBRC 13257: 25 reactions and 23 genes.
The model file names no subsystems; reactions are grouped by the subsystem or pathway that their identifiers have in BiGG, VMH, KEGG or MetaCyc, so a group may be only a fragment of its pathway.

- Acetoacetate [extracellular space] + H+ [extracellular space] ⇌ Acetoacetate [cytosol] + H+ [cytosol]. Acetoacetate transport via proton symport, no gene assigned.
- Acetaldehyde [extracellular space] ⇌ Acetaldehyde [cytosol]. Acetaldehyde reversible transport, spontaneous (no gene).
- 2-Oxoglutarate [extracellular space] + H+ [extracellular space] ⇌ 2-Oxoglutarate [cytosol] + H+ [cytosol]. 2 oxoglutarate reversible transport via symport, encoded by WP_042470860.1.
- L-Arginine [extracellular space] ⇌ L-Arginine [cytosol]. ARGtiDF, encoded by WP_015917987.1.
- L-Aspartate [extracellular space] + 2 H+ [extracellular space] → L-Aspartate [cytosol] + 2 H+ [cytosol]. Aspartate transport via proton symport (2 H), encoded by WP_042472094.1.
- CO2 [extracellular space] ⇌ CO2 [cytosol]. CO2 transporter via diffusion, spontaneous (no gene).
- Fumarate [extracellular space] + 2 H+ [extracellular space] → Fumarate [cytosol] + 2 H+ [cytosol]. Fumarate transport via proton symport (2 H), encoded by WP_042472094.1.
- D-Glucose [extracellular space] + H+ [extracellular space] → D-Glucose [cytosol] + H+ [cytosol]. D-glucose transport in via proton symport, encoded by WP_042469723.1.
- H2O [extracellular space] ⇌ H2O [cytosol]. H2O transport via diffusion, encoded by WP_007697167.1 (can also be spontaneous).
- Hydrogen sulfide [extracellular space] ⇌ Hydrogen sulfide [cytosol]. H2St, spontaneous (no gene).
- H+ [extracellular space] + Potassium [extracellular space] → H+ [cytosol] + Potassium [cytosol]. Potassium reversible transport  via proton symport, encoded by WP_042472544.1.
- H+ [extracellular space] + L-Lactate [extracellular space] ⇌ H+ [cytosol] + L-Lactate [cytosol]. L lactate reversible transport via proton symport, encoded by WP_012651675.1.
- L-Lysine [extracellular space] ⇌ L-Lysine [cytosol]. LYStiDF, encoded by WP_015917987.1.
- 2 H+ [extracellular space] + L-Malate [extracellular space] → 2 H+ [cytosol] + L-Malate [cytosol]. Malate transport via proton symport (2 H), encoded by WP_042472094.1.
- H+ [extracellular space] + Melibiose [extracellular space] → H+ [cytosol] + Melibiose [cytosol]. Melibiose transport in via symport, no gene assigned.
- Sodium [cytosol] + H+ [extracellular space] → H+ [cytosol] + Sodium [extracellular space]. Sodium proton antiporter  HNA is 11, encoded by WP_007701913.1 or WP_012651143.1 or WP_012651144.1 or WP_012651145.1 or WP_012651146.1 or WP_012651148.1 or WP_037219086.1 or WP_037223598.1 or WP_042469670.1 or WP_042470764.1.
- Ammonium [extracellular space] ⇌ Ammonium [cytosol]. Ammonia reversible transport, encoded by WP_034521738.1 (can also be spontaneous).
- NMN [extracellular space] → NMN [cytosol]. NMN permease, no gene assigned.
- O2 [extracellular space] ⇌ O2 [cytosol]. O2 transport  diffusion, spontaneous (no gene).
- Ornithine [extracellular space] ⇌ Ornithine [cytosol]. Ornithine transport via diffusion, encoded by WP_015917987.1.
- H+ [extracellular space] + Phosphate [extracellular space] ⇌ H+ [cytosol] + Phosphate [cytosol]. Phosphate reversible transport via symport, encoded by WP_007699929.1 or WP_037219988.1 or WP_037220887.1.
- H+ [extracellular space] + L-Proline [extracellular space] ⇌ H+ [cytosol] + L-Proline [cytosol]. L proline reversible transport via proton symport, encoded by WP_012651013.1 or WP_042470860.1.
- H+ [extracellular space] + Pyruvate [extracellular space] ⇌ H+ [cytosol] + Pyruvate [cytosol]. Pyruvate transport in via proton symport, encoded by WP_012651675.1.
- Spermidine [cytosol] + H+ [extracellular space] → H+ [cytosol] + Spermidine [extracellular space]. Spermidine transport out via proton antiport, encoded by WP_012651908.1.
- 2 H+ [extracellular space] + Succinate [extracellular space] → 2 H+ [cytosol] + Succinate [cytosol]. Succinate transport via proton symport (2 H), encoded by WP_042472094.1.

Genes: WP_042470860.1, WP_015917987.1, WP_042472094.1, WP_042469723.1, WP_007697167.1, WP_042472544.1, WP_012651675.1, WP_007701913.1, WP_012651143.1, WP_012651144.1, WP_012651145.1, WP_012651146.1, WP_012651148.1, WP_037219086.1, WP_037223598.1, WP_042469670.1, WP_042470764.1, WP_034521738.1, WP_007699929.1, WP_037219988.1, WP_037220887.1, WP_012651013.1, WP_012651908.1

Subsystem: Transport, extracellular